Starch and sucrose metabolism - Methylophilus sp. TWE2
KEGG pathway meu00500
Organism: Methylophilus sp. TWE2 (Prokaryotes > Bacteria > Betaproteobacteria > Methylophilus)
The steps and any description are KEGG's general ones. This genome's genes are matched to them by orthology.
Class: Metabolism > Carbohydrate metabolism

Glycogen biosynthesis, glucose-1P => glycogen/starch (module M00854, complete in this genome)
1. D-Glucose 1-phosphate => UDP-glucose. UTP + D-Glucose 1-phosphate <=> Diphosphate + UDP-glucose (R00289, EC 2.7.7.9). Catalysed by UTP--glucose-1-phosphate uridylyltransferase: ACJ67_06490; UTP---glucose-1-phosphate uridylyltransferase: ACJ67_11440.
2. UDP-glucose => Amylose. Reaction R00292. No gene is listed for this step.
3. From the substrate of step 1: D-Glucose 1-phosphate => ADP-glucose. ATP + D-Glucose 1-phosphate <=> Diphosphate + ADP-glucose (R00948, EC 2.7.7.27). Catalysed by glucose-1-phosphate adenylyltransferase: glgC (ACJ67_07175).
4. ADP-glucose => Amylose. ADP-glucose + Amylose <=> ADP + Amylose (R02421, EC 2.4.1.21). Catalysed by starch synthase: ACJ67_06725.
5. Amylose <=> Starch (R02110, EC 2.4.1.18). Catalysed by 1,4-alpha-glucan branching enzyme: ACJ67_07170, ACJ67_11550.

Glycogen degradation, glycogen => glucose-6P (module M00855, partly present)
1. Starch => D-Glucose 1-phosphate. Starch + Orthophosphate <=> Amylose + D-Glucose 1-phosphate (R02111, EC 2.4.1.1). Catalysed by glycogen phosphorylase: ACJ67_11050; 4-alpha-glucanotransferase: ACJ67_07185.
2. D-Glucose 1-phosphate <=> D-Glucose 6-phosphate (R08639, EC 5.4.2.2). Catalysed by phosphoglucomutase: ACJ67_10680; phosphomannomutase / phosphoglucomutase: ACJ67_10660.

Further reactions
* 1-alpha-D-[(1->4)-alpha-D-Glucosyl](n-1)-alpha-D-glucopyranoside => alpha,alpha-Trehalose. 1-alpha-D-[(1->4)-alpha-D-Glucosyl](n-1)-alpha-D-glucopyranoside + H2O <=> alpha,alpha-Trehalose + Maltodextrin (R11256, EC 3.2.1.141). Catalysed by maltooligosyltrehalose trehalohydrolase: ACJ67_04380.
* D-Glucose => D-Glucose 6-phosphate. ATP + D-Glucose <=> ADP + D-Glucose 6-phosphate (R00299, EC 2.7.1.2). Catalysed by glucokinase: ACJ67_07190.
* D-Glucose 6-phosphate <=> D-Fructose 6-phosphate (R00771, EC 5.3.1.9). Catalysed by glucose-6-phosphate isomerase: pgi (ACJ67_07165).
* Maltose => D-Glucose + Amylose. Amylose + n D-Glucose <=> n Maltose (R05196, EC 2.4.1.25). Catalysed by 4-alpha-glucanotransferase: ACJ67_07185.
* UDP-glucose => Sucrose 6'-phosphate. UDP-glucose + D-Fructose 6-phosphate <=> UDP + Sucrose 6'-phosphate (R00766, EC 2.4.1.14). Catalysed by sucrose-phosphate synthase: ACJ67_09825.
* D-Fructose => D-Fructose 6-phosphate. ATP + D-Fructose <=> ADP + D-Fructose 6-phosphate (R00760, EC 2.7.1.4). Catalysed by fructokinase: ACJ67_13620.
* Sucrose => D-Fructose + Amylose. Sucrose + Amylose <=> D-Fructose + Amylose (R01823, EC 2.4.1.4). Catalysed by amylosucrase: ACJ67_09830.

Modules complete in this genome
* Glycogen biosynthesis, glucose-1P => glycogen/starch (M00854)
